Pathway: Endocytosis - Kluyveromyces lactis
KEGG pathway kla04144
Organism: Kluyveromyces lactis (Eukaryotes > Fungi > Ascomycetes > Saccharomycetes)
Projected from a reference pathway through KEGG orthologs, so not all of it need apply to this organism.
Class: Cellular Processes > Transport and catabolism

Endocytosis is a mechanism for cells to remove ligands, nutrients, and plasma membrane (PM) proteins, and lipids from the cell surface, bringing them into the cell interior. Transmembrane proteins entering through clathrin-dependent endocytosis (CDE) have sequences in their cytoplasmic domains that bind to the APs (adaptor-related protein complexes) and enable their rapid removal from the PM. In addition to APs and clathrin, there are numerous accessory proteins including dynamin. Depending on the various proteins that enter the endosome membrane, these cargoes are sorted to distinct destinations. Some cargoes, such as nutrient receptors, are recycled back to the PM. Ubiquitylated membrane proteins, such as activated growth-factor receptors, are sorted into intraluminal vesicles and eventually end up in the lysosome lumen via multivesicular endosomes (MVEs). There are distinct mechanisms of clathrin-independent endocytosis (CIE) depending upon the cargo and the cell type.

## Interactions and regulation (reference wiring, genes placed by orthology)
KLLA0_E18833g [VPS45] binds KLLA0_D13178g [RBSN].
KLLA0_C03608g [CHMP5] binds KLLA0_B10846g [VPS4].
KLLA0_B10846g [VPS4] binds KLLA0_C01804g [VTA1].
KLLA0_F01320g [CHMP7] binds KLLA0_F17820g [CHMP4A_B].
KLLA0_F17820g [CHMP4A_B] binds KLLA0_C07348g [PDCD6IP].
KLLA0_F21318g [CHMP1] binds the complex of KLLA0_B10846g [VPS4] + KLLA0_C01804g [VTA1] and KLLA0_B13343g [CHMP2A].
KLLA0_F06446g [HGS] binds KLLA0_B13475g [STAM].
KLLA0_E16413g [MVB12] binds KLLA0_C07348g [PDCD6IP].

## Genes
KLLA0_C13563g: uncharacterized protein [K07941]
KLLA0_A04301g: uncharacterized protein [K00889; EC 2.7.1.68]
KLLA0_F21274g: uncharacterized protein [K01115; EC 3.1.4.4]
KLLA0_F09911g: uncharacterized protein [K04646]
KLLA0_B12243g: uncharacterized protein [K11824]
KLLA0_E09527g: uncharacterized protein [K11825]
KLLA0_C03894g: uncharacterized protein [K11826]
KLLA0_B06545g: uncharacterized protein [K11827]
KLLA0_E03059g: uncharacterized protein [K12562]
KLLA0_B04862g: uncharacterized protein [K12562]
KLLA0_C16731g: uncharacterized protein [K12471]
KLLA0_B04587g: uncharacterized protein [K12471]
KLLA0_D16654g: uncharacterized protein [K12471]
KLLA0_E05787g: uncharacterized protein [K12472]
KLLA0_E13575g: uncharacterized protein [K10591; EC 2.3.2.26]
KLLA0_C04774g: uncharacterized protein [K23612]
KLLA0_C03850g: uncharacterized protein [K17260]
KLLA0_B13904g: uncharacterized protein [K18584]
KLLA0_F10615g: uncharacterized protein [K05757]
KLLA0_F07029g: uncharacterized protein [K05758]
KLLA0_B07821g: uncharacterized protein [K05756]
KLLA0_E18217g: uncharacterized protein [K05755]
KLLA0_C07975g: uncharacterized protein [K05754]
KLLA0_E20527g: uncharacterized protein [K03283]
KLLA0_D04224g: uncharacterized protein [K03283]
KLLA0_D19041g: uncharacterized protein [K03283]
KLLA0_B13453g: uncharacterized protein [K10364]
KLLA0_E04225g: uncharacterized protein [K10365]
KLLA0_E03411g: uncharacterized protein [K18467]
KLLA0_F01419g: uncharacterized protein [K18466]
KLLA0_B07535g: uncharacterized protein [K18468]
KLLA0_A03718g: uncharacterized protein [K17918]
KLLA0_E10275g: uncharacterized protein [K11839; EC 3.4.19.12]
KLLA0_D01265g: uncharacterized protein [K07897; EC 3.6.5.2]
KLLA0_F06446g: uncharacterized protein [K12182]
KLLA0_B13475g: uncharacterized protein [K04705]
KLLA0_D04752g: uncharacterized protein [K12183]
KLLA0_E16413g: uncharacterized protein [K12187]
KLLA0_E23123g: uncharacterized protein [K12184]
KLLA0_E14323g: uncharacterized protein [K12188]
KLLA0_B02541g: uncharacterized protein [K12190]
KLLA0_E05501g: uncharacterized protein [K12189]
KLLA0_F09295g: uncharacterized protein [K12195]
KLLA0_F17820g: uncharacterized protein [K12194]
KLLA0_F25366g: uncharacterized protein [K12193]
KLLA0_B13343g: uncharacterized protein [K12191]
KLLA0_F01320g: uncharacterized protein [K15053]
KLLA0_B10846g: uncharacterized protein [K12196]
KLLA0_C01804g: uncharacterized protein [K12199]
KLLA0_F21318g: uncharacterized protein [K12197]
KLLA0_C03608g: uncharacterized protein [K12198]
KLLA0_C02431g: uncharacterized protein [K19476]
KLLA0_C07348g: uncharacterized protein [K12200]
KLLA0_F16643g: uncharacterized protein [K17917]
KLLA0_B10626g: uncharacterized protein [K04513]
KLLA0_D02376g: uncharacterized protein [K07889]
KLLA0_C13728g: uncharacterized protein [K07889]
KLLA0_D13178g: uncharacterized protein [K12481]
KLLA0_E18833g: uncharacterized protein [K12479]
KLLA0_C10967g: uncharacterized protein [K17919]
KLLA0_E12079g: uncharacterized protein [K07901]
KLLA0_B00671g: uncharacterized protein [K07905]
KLLA0_A04213g: uncharacterized protein [K04393]
KLLA0_F27555g: uncharacterized protein [K12486]
KLLA0_C17138g: uncharacterized protein [K12486]
KLLA0_D18942g: uncharacterized protein [K12492]
KLLA0_E06799g: uncharacterized protein [K12493]
KLLA0_D17358g: uncharacterized protein [K18442]
KLLA0_E22727g: uncharacterized protein [K18443]
KLLA0_F05225g: uncharacterized protein [K07937]
